Protein homeostasis > proteolysis > serine-type peptidase activities > S8-class protease (subtilisin) families > protease (SBT5)
Manihot esculenta, MapMan bin assignment (MapMan store resource 540)

Identifier: 19.4.2.1.5
Parent bin: Protein homeostasis > proteolysis > serine-type peptidase activities > S8-class protease (subtilisin) families

Genes assigned to this bin (12):
LOC110629476 LOC110614928 manes.05g206600 LOC110604596 LOC110627452 LOC110612942 LOC110604088 manes.01g267200 LOC110626574 LOC110623782 LOC110626575 LOC110627972
